Hyaluronan biosynthesis in Bos mutus

Class: Glycan biosynthesis. Proteins placed by automatic annotation (unreviewed entries).

Member: hyaluronan synthase (EC 2.4.1.212). Genes: E5288_WYG012856 (A0A6B0QW29), E5288_WYG012896 (A0A6B0QXI1), E5288_WYG012609 (A0A6B0SAI3)
  N-acetyl-beta-D-glucosaminyl-(1->4)-[hyaluronan](n) + UDP-alpha-D-glucuronate = [hyaluronan](n+1) + UDP + H(+) [RHEA:12528]
  [hyaluronan](n) + UDP-N-acetyl-alpha-D-glucosamine = N-acetyl-beta-D-glucosaminyl-(1->4)-[hyaluronan](n) + UDP + H(+) [RHEA:20465]
Member: hyaluronan synthase (EC 2.4.1.212). Genes: E5288_WYG013724 (A0A6B0QQ02)
  [hyaluronan](n) + UDP-N-acetyl-alpha-D-glucosamine = N-acetyl-beta-D-glucosaminyl-(1->4)-[hyaluronan](n) + UDP + H(+) [RHEA:20465]
  N-acetyl-beta-D-glucosaminyl-(1->4)-[hyaluronan](n) + UDP-alpha-D-glucuronate = [hyaluronan](n+1) + UDP + H(+) [RHEA:12528]
